MapMan bin: Amino acid metabolism > degradation > arginine > urease accessory protein activities
Species: Anthoceros agrestis
Database: MapMan bin assignment (PLAZA 5.0)
Identifier: 4.2.1.3
Parent bin: Amino acid metabolism > degradation > arginine
Child terms with annotated genes: Amino acid metabolism > degradation > arginine > urease accessory protein activities > urease accessory protein (ureD) (1); Amino acid metabolism > degradation > arginine > urease accessory protein activities > urease accessory protein (ureG) (1)

Amino acid metabolism > degradation > arginine > urease accessory protein activities > urease accessory protein (ureD) (1):
- AagrBONN_evm.TU.Sc2ySwM_228.1028

Amino acid metabolism > degradation > arginine > urease accessory protein activities > urease accessory protein (ureG) (1):
- AagrBONN_evm.TU.Sc2ySwM_117.3588
